A KEGG organism pathway
Organism: Olea europaea var. sylvestris (wild olive) (Eukaryotes > Plants > Eudicots > Olive family)
The steps and any description are KEGG's general ones. This genome's genes are matched to them by orthology.

Genes:
  111365874: ABC transporter A family member 1 [K05643]
  111397144: ABC transporter B family member 28 [K05657]
  111377733: ABC transporter B family member 15-like [K05658; EC 7.6.2.2]
  111396943: ABC transporter B family member 15-like [K05658; EC 7.6.2.2]
  111409533: ABC transporter B family member 19-like [K05658; EC 7.6.2.2]
  111401865: ABC transporter B family member 19-like [K05658; EC 7.6.2.2]
  111400853: ABC transporter B family member 15-like [K05658; EC 7.6.2.2]
  111412200: ABC transporter B family member 9-like [K05658; EC 7.6.2.2]
  111383498: putative multidrug resistance protein [K05658; EC 7.6.2.2]
  111399412: putative ABC transporter B family member 8 [K05658; EC 7.6.2.2]
  111393913: ABC transporter B family member 2-like [K05658; EC 7.6.2.2]
  111405496: LOW QUALITY PROTEIN: ABC transporter B family member 20-like [K05658; EC 7.6.2.2]
  111372630: ABC transporter B family member 4-like isoform X1 [K05658; EC 7.6.2.2]
  111404369: ABC transporter B family member 1-like [K05658; EC 7.6.2.2]
  111367970: ABC transporter B family member 19 [K05658; EC 7.6.2.2]
  111407877: putative ABC transporter B family member 8 isoform X1 [K05658; EC 7.6.2.2]
  111412469: ABC transporter B family member 4-like [K05658; EC 7.6.2.2]
  111412471: ABC transporter B family member 4-like isoform X1 [K05658; EC 7.6.2.2]
  111368089: ABC transporter B family member 15-like isoform X1 [K05658; EC 7.6.2.2]
  111391995: ABC transporter B family member 11-like [K05658; EC 7.6.2.2]
  111369421: ABC transporter B family member 1 [K05658; EC 7.6.2.2]
  111408119: ABC transporter B family member 2-like isoform X1 [K05658; EC 7.6.2.2]
  111374071: ABC transporter B family member 19-like [K05658; EC 7.6.2.2]
  111389761: ABC transporter B family member 11-like [K05658; EC 7.6.2.2]
  111392163: ABC transporter B family member 13-like isoform X1 [K05658; EC 7.6.2.2]
  111397941: ABC transporter B family member 19-like [K05658; EC 7.6.2.2]
  111398293: putative multidrug resistance protein [K05658; EC 7.6.2.2]
  111407228: ABC transporter B family member 9-like [K05658; EC 7.6.2.2]
  111379982: ABC transporter B family member 25, mitochondrial isoform X1 [K05662]
  111393482: ABC transporter B family member 25, mitochondrial-like isoform X1 [K05662]
  111375175: ABC transporter C family member 10-like [K05666]
  111406124: ABC transporter C family member 10-like [K05666]
  111375376: ABC transporter C family member 13 isoform X1 [K05674]
  111401146: ABC transporter D family member 1 [K25819; EC 7.6.2.4]
  111378785: ABC transporter G family member 22-like isoform X1 [K05681]
  111377167: ABC transporter G family member 14-like [K05681]
  111402520: ABC transporter G family member 9 [K05681]
  111398958: ABC transporter G family member 21-like [K05681]
  111396732: ABC transporter G family member 25 [K05681]
  111399771: ABC transporter G family member 22-like isoform X1 [K05681]
  111378784: ABC transporter G family member 22-like isoform X1 [K05681]
  111393932: ABC transporter G family member 14-like [K05681]
  111405493: ABC transporter G family member 11-like isoform X1 [K05681]
  111365868: ABC transporter G family member 23 [K05681]
  111367673: ABC transporter G family member 5 [K05681]
  111371878: ABC transporter G family member 17-like [K05681]
  111381618: ABC transporter G family member 17-like [K05681]
  111382075: ABC transporter G family member 20-like [K05681]
  111383655: ABC transporter G family member 10-like [K05681]
  111395595: ABC transporter G family member 10-like [K05681]
  111402972: ABC transporter G family member 8-like [K05681]
  111404108: ABC transporter G family member 20-like isoform X1 [K05681]
  111405980: ABC transporter G family member 6-like [K05681]
  111412322: ABC transporter G family member 15-like isoform X1 [K05681]
  111401758: ABC transporter G family member 11 [K05681]
  111395440: ABC transporter G family member 7 [K05681]
  111402491: ABC transporter G family member 26 isoform X1 [K05681]
  111367539: ABC transporter G family member 11-like [K05681]
  111380985: pleiotropic drug resistance protein 2-like isoform X1 [K08711]
  111370735: pleiotropic drug resistance protein 2-like [K08711]
  111412028: pleiotropic drug resistance protein 2-like [K08711]
  111398714: ABC transporter G family member 32-like isoform X1 [K08711]
  111401572: ABC transporter G family member 29-like isoform X1 [K08711]
  111407952: ABC transporter G family member 32-like [K08711]
  111391340: pleiotropic drug resistance protein 2-like isoform X1 [K08711]
  111378382: pleiotropic drug resistance protein 1-like isoform X1 [K08711]
  111371809: pleiotropic drug resistance protein 1-like isoform X1 [K08711]
  111378082: pleiotropic drug resistance protein 2-like [K08711]
  111367829: ABC transporter G family member 29-like [K08711]
  111391856: pleiotropic drug resistance protein 3-like [K08711]
  111383669: ABC transporter G family member 32-like isoform X1 [K08711]
  111399338: ABC transporter G family member 32-like isoform X1 [K08711]
  111407360: pleiotropic drug resistance protein 2-like [K08711]

The pathway described above: ABC transporters - Olea europaea var. sylvestris (wild olive)
KEGG pathway oeu02010
Class: Environmental Information Processing > Membrane transport
